S-adenosyl-L-methionine biosynthesis in Kerstersia gyiorum

Class: Amino-acid biosynthesis. Proteins placed by automatic annotation (unreviewed entries).

Sub-pathway: S-adenosyl-L-methionine from L-methionine
Step 1 of 1: methionine adenosyltransferase (EC 2.5.1.6). Genes: metK (AAV32_03350, A0A171KWN9)
  L-methionine + ATP + H2O = S-adenosyl-L-methionine + phosphate + diphosphate [RHEA:21080]
